Aminoacyl-tRNA synthetases in Alistipes finegoldii DSM 17242

Genome GCF_000265365.1 (Bacteroidota); 19 of 26 orthologous groups present.

- AlaS, Alanyl-tRNA synthetase (COG0013; EC 6.1.1.7): ALFI_RS14415 (WP_014776346.1, 873 aa)
  tRNA(Ala) + L-alanine + ATP = L-alanyl-tRNA(Ala) + AMP + diphosphate
- AsnS, Aspartyl/asparaginyl-tRNA synthetase (COG0017; EC 6.1.1.22): ALFI_RS11460 (WP_009597341.1, 462 aa)
  tRNA(Asn) + L-asparagine + ATP = L-asparaginyl-tRNA(Asn) + AMP + diphosphate + H(+)
- ArgS, Arginyl-tRNA synthetase (COG0018; EC 6.1.1.19): ALFI_RS13725 (WP_009598030.1, 593 aa)
  tRNA(Arg) + L-arginine + ATP = L-arginyl-tRNA(Arg) + AMP + diphosphate
- AspS, Aspartyl-tRNA synthetase (COG0173; EC 6.1.1.12): ALFI_RS01880 (WP_014774555.1, 584 aa)
  tRNA(Asp) + L-aspartate + ATP = L-aspartyl-tRNA(Asp) + AMP + diphosphate
- CysS, Cysteinyl-tRNA synthetase (COG0215; EC 6.1.1.16): ALFI_RS01815 (WP_014774546.1, 491 aa)
  tRNA(Cys) + L-cysteine + ATP = L-cysteinyl-tRNA(Cys) + AMP + diphosphate
- GRS1, Glycyl-tRNA synthetase (COG0423; EC 6.1.1.14): ALFI_RS01280 (WP_009598779.1, 514 aa)
  tRNA(Gly) + glycine + ATP = glycyl-tRNA(Gly) + AMP + diphosphate
- HisS, Histidyl-tRNA synthetase (COG0124; EC 6.1.1.21): ALFI_RS15405 (WP_014776493.1, 451 aa)
  tRNA(His) + L-histidine + ATP = L-histidyl-tRNA(His) + AMP + diphosphate + H(+)
- IleS, Isoleucyl-tRNA synthetase (COG0060; EC 6.1.1.5): ALFI_RS11970 (WP_014776005.1, 1133 aa)
  tRNA(Ile) + L-isoleucine + ATP = L-isoleucyl-tRNA(Ile) + AMP + diphosphate
- LeuS, Leucyl-tRNA synthetase (COG0495; EC 6.1.1.4): ALFI_RS08325 (WP_014775490.1, 918 aa)
  tRNA(Leu) + L-leucine + ATP = L-leucyl-tRNA(Leu) + AMP + diphosphate
- LysU, Lysyl-tRNA synthetase (class II) (COG1190; EC 6.1.1.6): ALFI_RS08565 (WP_014775505.1, 573 aa)
  tRNA(Lys) + L-lysine + ATP = L-lysyl-tRNA(Lys) + AMP + diphosphate
- MetG, Methionyl-tRNA synthetase (COG0143; EC 6.1.1.10): ALFI_RS07295 (WP_014775349.1, 680 aa)
  tRNA(Met) + L-methionine + ATP = L-methionyl-tRNA(Met) + AMP + diphosphate
- PheS, Phenylalanyl-tRNA synthetase alpha subunit (COG0016; EC 6.1.1.20): ALFI_RS07265 (WP_014775345.1, 341 aa)
  tRNA(Phe) + L-phenylalanine + ATP = L-phenylalanyl-tRNA(Phe) + AMP + diphosphate + H(+)
- PheT, Phenylalanyl-tRNA synthetase beta subunit (COG0072; EC 6.1.1.20): ALFI_RS15515 (WP_014776512.1, 821 aa)
  tRNA(Phe) + L-phenylalanine + ATP = L-phenylalanyl-tRNA(Phe) + AMP + diphosphate + H(+)
- ProS, Prolyl-tRNA synthetase (COG0442; EC 6.1.1.15): ALFI_RS08750 (WP_009597231.1, 494 aa)
  tRNA(Pro) + L-proline + ATP = L-prolyl-tRNA(Pro) + AMP + diphosphate
- SerS, Seryl-tRNA synthetase (COG0172; EC 6.1.1.11): ALFI_RS01770 (WP_014774540.1, 423 aa)
  (1) tRNA(Ser) + L-serine + ATP = L-seryl-tRNA(Ser) + AMP + diphosphate + H(+). (2) tRNA(Sec) + L-serine + ATP = L-seryl-tRNA(Sec) + AMP + diphosphate + H(+)
- TrpS, Tryptophanyl-tRNA synthetase (COG0180; EC 6.1.1.2): ALFI_RS12040 (WP_009598718.1, 374 aa)
  tRNA(Trp) + L-tryptophan + ATP = L-tryptophyl-tRNA(Trp) + AMP + diphosphate + H(+)
- TyrS, Tyrosyl-tRNA synthetase (COG0162; EC 6.1.1.1): ALFI_RS05660 (WP_009596737.1, 432 aa)
  tRNA(Tyr) + L-tyrosine + ATP = L-tyrosyl-tRNA(Tyr) + AMP + diphosphate + H(+)
- ThrS, Threonyl-tRNA synthetase (COG0441; EC 6.1.1.3): ALFI_RS05545 (WP_014775094.1, 556 aa), ALFI_RS05615 (WP_014775107.1, 650 aa)
  tRNA(Thr) + L-threonine + ATP = L-threonyl-tRNA(Thr) + AMP + diphosphate + H(+)
- ValS, Valyl-tRNA synthetase (COG0525; EC 6.1.1.9): ALFI_RS11995 (WP_014776008.1, 875 aa)
  tRNA(Val) + L-valine + ATP = L-valyl-tRNA(Val) + AMP + diphosphate
Not found in this genome: GatA (COG0154), GatB (COG0064), GatC (COG0721), GlyS (COG0751), GlyQ (COG0752), LysS (COG1384), SepRS (COG2024)
